Fructose and mannose metabolism in Saccharopolyspora flava DSM 44771
Subsystem of EMBL GEMs Saccharopolyspora flava DSM 44771, a genome-scale metabolic model of Saccharopolyspora flava DSM 44771. It holds 3 reactions and 4 genes.
The model file names no subsystems; reactions are grouped by the subsystem or pathway that their identifiers have in BiGG, VMH, KEGG or MetaCyc, so a group may be only a fragment of its pathway.

1. Mannose 1 phosphate guanylyltransferase, EC 2.7.7.13
   GTP + H+ + D-Mannose 1-phosphate -> GDP-D-mannose + Diphosphate  (cytosol)
   Genes: WP_093413790.1

2. L-rhamnose transport via proton symport
   H+ [extracellular space] + L-Rhamnose [extracellular space] -> H+ [cytosol] + L-Rhamnose [cytosol]
   Genes: WP_093421605.1

3. D sorbitol dehydrogenase  D fructose producing, EC 1.1.1.15
   Nicotinamide adenine dinucleotide + D-Sorbitol -> D-Fructose + H+ + Nicotinamide adenine dinucleotide - reduced  (cytosol)
   Genes: WP_093412942.1 or WP_093417016.1

Genes: WP_093413790.1, WP_093421605.1, WP_093412942.1, WP_093417016.1